Tetrahydrofolate interconversion in Rugamonas aquatica

Class: One-carbon metabolism. Proteins placed by automatic annotation (unreviewed entries).

Member: glycine hydroxymethyltransferase (EC 2.1.2.1). Genes: glyA (GEV02_29900, A0A6A7NB34)
  (6R)-5,10-methylene-5,6,7,8-tetrahydrofolate + glycine + H2O = (6S)-5,6,7,8-tetrahydrofolate + L-serine [RHEA:15481]
Member: methylenetetrahydrofolate reductase (NADH) (EC 1.5.1.54); methylenetetrahydrofolate reductase [NAD(P)H] (EC 1.5.1.20). Genes: metF (GEV02_11050, A0A6A7N197)
  (6S)-5-methyl-5,6,7,8-tetrahydrofolate + NAD(+) = (6R)-5,10-methylene-5,6,7,8-tetrahydrofolate + NADH + H(+) [RHEA:19821]
Member: methenyltetrahydrofolate cyclohydrolase (EC 3.5.4.9); methylenetetrahydrofolate dehydrogenase (NADP(+)) (EC 1.5.1.5). Genes: folD (GEV02_18635, A0A6A7N5I7)
  (6R)-5,10-methenyltetrahydrofolate + H2O = (6R)-10-formyltetrahydrofolate + H(+) [RHEA:23700]
  (6R)-5,10-methylene-5,6,7,8-tetrahydrofolate + NADP(+) = (6R)-5,10-methenyltetrahydrofolate + NADPH [RHEA:22812]
